Clusters of the STRING functional association network
Organism: Diploscapter pachys

CULT domain, and Helix_turn_helix, cAMP Regulatory protein: WR25_16156 (CULT domain-containing protein); WR25_00814 (CULT domain-containing protein); WR25_24997 (HTH crp-type domain-containing protein); WR25_18834 (Uncharacterized protein); WR25_21566 (Protein kinase domain-containing protein)
E3 ubiquitin-protein ligase UBR7, and Pointed domain: WR25_13791 (UBR-type domain-containing protein); WR25_04022 (UBR-type domain-containing protein); WR25_16228 (Uncharacterized protein); WR25_14503 (HMG box domain-containing protein); WR25_09282 (HMG box domain-containing protein)
Synaptic receptor adaptor activity, and Ras of Complex, Roc, domain of DAPkinase: WR25_24357 (Uncharacterized protein); WR25_04326 (ANK_REP_REGION domain-containing protein); WR25_04327 (Uncharacterized protein); WR25_11144 (Uncharacterized protein); WR25_17970 (Uncharacterized protein); WR25_03586 (Uncharacterized protein)
Mixed, incl. Ground-like domain, and Response to gamma radiation: WR25_25756 (Ground-like domain-containing protein); WR25_16724 (Uncharacterized protein); WR25_26730 (Col_cuticle_N domain-containing protein); WR25_25396 (Uncharacterized protein); WR25_07438 (Uncharacterized protein); WR25_19683 (Uncharacterized protein); WR25_16427 (Uncharacterized protein); WR25_19473 (Uncharacterized protein); WR25_06078 (Ground-like domain-containing protein); WR25_01794 (DUF148 domain-containing protein); WR25_24315 (Ground-like domain-containing protein)
Haloacid dehalogenase-like hydrolase, and Ground-like domain: WR25_25756 (Ground-like domain-containing protein); WR25_26730 (Col_cuticle_N domain-containing protein); WR25_19683 (Uncharacterized protein); WR25_06078 (Ground-like domain-containing protein); WR25_24315 (Ground-like domain-containing protein)
Mixed, incl. Response to gamma radiation: WR25_16724 (Uncharacterized protein); WR25_25396 (Uncharacterized protein); WR25_07438 (Uncharacterized protein); WR25_19473 (Uncharacterized protein); WR25_01794 (DUF148 domain-containing protein)
Exit from mitosis, and Armadillo repeat domain binding: WR25_23226 (Uncharacterized protein); WR25_03890 (Uncharacterized protein); WR25_14521 (Uncharacterized protein); WR25_02068 (Uncharacterized protein); WR25_22169 (Uncharacterized protein); WR25_21073 (Uncharacterized protein); WR25_04532 (Uncharacterized protein); WR25_13479 (Uncharacterized protein)
Mixed, incl. Collagen triple helix repeat, and SAGA-type complex: WR25_24934 (Transcription and mRNA export factor ENY2); WR25_09511 (Collagen IV NC1 domain-containing protein); WR25_09509 (Uncharacterized protein); WR25_09508 (Uncharacterized protein); WR25_23392 (Uncharacterized protein); WR25_26885 (SGF29 C-terminal domain-containing protein); WR25_13543 (Uncharacterized protein); WR25_19076 (GAR domain-containing protein); WR25_19074 (Uncharacterized protein); WR25_21273 (Uncharacterized protein); WR25_21275 (GAR domain-containing protein); WR25_18523 (Uncharacterized protein); WR25_00668 (Uncharacterized protein); WR25_22985 (Col_cuticle_N domain-containing protein); WR25_20744 (Col_cuticle_N domain-containing protein); WR25_20015 (Uncharacterized protein); WR25_20035 (Transcription and mRNA export factor ENY2); WR25_00980 (Uncharacterized protein); WR25_13508 (Uncharacterized protein); WR25_12974 (Metalloendopeptidase); WR25_13914 (Uncharacterized protein); WR25_09051 (Col_cuticle_N domain-containing protein); WR25_11292 (Uncharacterized protein); WR25_07347 (Col_cuticle_N domain-containing protein); WR25_14234 (Uncharacterized protein); WR25_16065 (C2H2-type domain-containing protein); WR25_11806 (Uncharacterized protein); WR25_10186 (Uncharacterized protein); WR25_03993 (SGF29 C-terminal domain-containing protein); WR25_03994 (Col_cuticle_N domain-containing protein); WR25_17552 (Uncharacterized protein); WR25_24000 (Uncharacterized protein); WR25_17905 (C2H2-type domain-containing protein); WR25_00917 (Uncharacterized protein); WR25_22908 (Uncharacterized protein); WR25_27191 (Uncharacterized protein); WR25_22835 (Ubiquitin carboxyl-terminal hydrolase); WR25_09819 (Ubiquitin carboxyl-terminal hydrolase); WR25_24462 (Col_cuticle_N domain-containing protein); WR25_17113 (Uncharacterized protein); WR25_02391 (Col_cuticle_N domain-containing protein); WR25_09106 (USP domain-containing protein); WR25_08654 (Col_cuticle_N domain-containing protein); WR25_17772 (USP domain-containing protein); WR25_06003 (Uncharacterized protein); WR25_11213 (Col_cuticle_N domain-containing protein); WR25_22428 (Col_cuticle_N domain-containing protein); WR25_11202 (Col_cuticle_N domain-containing protein); WR25_16703 (SUN domain-containing protein); WR25_22439 (Col_cuticle_N domain-containing protein); WR25_17538 (Uncharacterized protein); WR25_25138 (Col_cuticle_N domain-containing protein); WR25_21478 (Uncharacterized protein); WR25_09200 (Col_cuticle_N domain-containing protein); WR25_06396 (Col_cuticle_N domain-containing protein)
Mixed, incl. Collagen triple helix repeat, and SAGA-type complex: WR25_24934 (Transcription and mRNA export factor ENY2); WR25_09509 (Uncharacterized protein); WR25_09508 (Uncharacterized protein); WR25_23392 (Uncharacterized protein); WR25_26885 (SGF29 C-terminal domain-containing protein); WR25_13543 (Uncharacterized protein); WR25_19076 (GAR domain-containing protein); WR25_19074 (Uncharacterized protein); WR25_21273 (Uncharacterized protein); WR25_21275 (GAR domain-containing protein); WR25_18523 (Uncharacterized protein); WR25_00668 (Uncharacterized protein); WR25_22985 (Col_cuticle_N domain-containing protein); WR25_20744 (Col_cuticle_N domain-containing protein); WR25_20015 (Uncharacterized protein); WR25_20035 (Transcription and mRNA export factor ENY2); WR25_00980 (Uncharacterized protein); WR25_13508 (Uncharacterized protein); WR25_13914 (Uncharacterized protein); WR25_09051 (Col_cuticle_N domain-containing protein); WR25_11292 (Uncharacterized protein); WR25_07347 (Col_cuticle_N domain-containing protein); WR25_14234 (Uncharacterized protein); WR25_16065 (C2H2-type domain-containing protein); WR25_10186 (Uncharacterized protein); WR25_03993 (SGF29 C-terminal domain-containing protein); WR25_03994 (Col_cuticle_N domain-containing protein); WR25_17552 (Uncharacterized protein); WR25_24000 (Uncharacterized protein); WR25_17905 (C2H2-type domain-containing protein); WR25_27191 (Uncharacterized protein); WR25_22835 (Ubiquitin carboxyl-terminal hydrolase); WR25_09819 (Ubiquitin carboxyl-terminal hydrolase); WR25_02391 (Col_cuticle_N domain-containing protein); WR25_09106 (USP domain-containing protein); WR25_17772 (USP domain-containing protein); WR25_06003 (Uncharacterized protein); WR25_11213 (Col_cuticle_N domain-containing protein); WR25_22428 (Col_cuticle_N domain-containing protein); WR25_11202 (Col_cuticle_N domain-containing protein); WR25_16703 (SUN domain-containing protein); WR25_22439 (Col_cuticle_N domain-containing protein); WR25_17538 (Uncharacterized protein); WR25_25138 (Col_cuticle_N domain-containing protein); WR25_21478 (Uncharacterized protein); WR25_09200 (Col_cuticle_N domain-containing protein); WR25_06396 (Col_cuticle_N domain-containing protein)
Mixed, incl. SAGA-type complex, and Collagen triple helix repeat: WR25_24934 (Transcription and mRNA export factor ENY2); WR25_09509 (Uncharacterized protein); WR25_09508 (Uncharacterized protein); WR25_23392 (Uncharacterized protein); WR25_26885 (SGF29 C-terminal domain-containing protein); WR25_19076 (GAR domain-containing protein); WR25_19074 (Uncharacterized protein); WR25_21273 (Uncharacterized protein); WR25_21275 (GAR domain-containing protein); WR25_18523 (Uncharacterized protein); WR25_20744 (Col_cuticle_N domain-containing protein); WR25_20015 (Uncharacterized protein); WR25_20035 (Transcription and mRNA export factor ENY2); WR25_00980 (Uncharacterized protein); WR25_13508 (Uncharacterized protein); WR25_13914 (Uncharacterized protein); WR25_09051 (Col_cuticle_N domain-containing protein); WR25_11292 (Uncharacterized protein); WR25_14234 (Uncharacterized protein); WR25_16065 (C2H2-type domain-containing protein); WR25_03993 (SGF29 C-terminal domain-containing protein); WR25_03994 (Col_cuticle_N domain-containing protein); WR25_24000 (Uncharacterized protein); WR25_17905 (C2H2-type domain-containing protein); WR25_27191 (Uncharacterized protein); WR25_22835 (Ubiquitin carboxyl-terminal hydrolase); WR25_09819 (Ubiquitin carboxyl-terminal hydrolase); WR25_02391 (Col_cuticle_N domain-containing protein); WR25_09106 (USP domain-containing protein); WR25_17772 (USP domain-containing protein); WR25_06003 (Uncharacterized protein); WR25_22428 (Col_cuticle_N domain-containing protein); WR25_11202 (Col_cuticle_N domain-containing protein); WR25_16703 (SUN domain-containing protein); WR25_22439 (Col_cuticle_N domain-containing protein); WR25_17538 (Uncharacterized protein); WR25_25138 (Col_cuticle_N domain-containing protein); WR25_21478 (Uncharacterized protein); WR25_09200 (Col_cuticle_N domain-containing protein)
Mixed, incl. SAGA-type complex, and Plakin: WR25_24934 (Transcription and mRNA export factor ENY2); WR25_09508 (Uncharacterized protein); WR25_23392 (Uncharacterized protein); WR25_26885 (SGF29 C-terminal domain-containing protein); WR25_19076 (GAR domain-containing protein); WR25_19074 (Uncharacterized protein); WR25_21273 (Uncharacterized protein); WR25_21275 (GAR domain-containing protein); WR25_20035 (Transcription and mRNA export factor ENY2); WR25_13508 (Uncharacterized protein); WR25_13914 (Uncharacterized protein); WR25_14234 (Uncharacterized protein); WR25_16065 (C2H2-type domain-containing protein); WR25_03993 (SGF29 C-terminal domain-containing protein); WR25_03994 (Col_cuticle_N domain-containing protein); WR25_24000 (Uncharacterized protein); WR25_17905 (C2H2-type domain-containing protein); WR25_27191 (Uncharacterized protein); WR25_22835 (Ubiquitin carboxyl-terminal hydrolase); WR25_09819 (Ubiquitin carboxyl-terminal hydrolase); WR25_02391 (Col_cuticle_N domain-containing protein); WR25_09106 (USP domain-containing protein); WR25_17772 (USP domain-containing protein); WR25_16703 (SUN domain-containing protein); WR25_17538 (Uncharacterized protein); WR25_21478 (Uncharacterized protein)
Mixed, incl. SAGA-type complex, and Plakin: WR25_24934 (Transcription and mRNA export factor ENY2); WR25_23392 (Uncharacterized protein); WR25_26885 (SGF29 C-terminal domain-containing protein); WR25_19076 (GAR domain-containing protein); WR25_21273 (Uncharacterized protein); WR25_20035 (Transcription and mRNA export factor ENY2); WR25_14234 (Uncharacterized protein); WR25_16065 (C2H2-type domain-containing protein); WR25_03993 (SGF29 C-terminal domain-containing protein); WR25_24000 (Uncharacterized protein); WR25_17905 (C2H2-type domain-containing protein); WR25_27191 (Uncharacterized protein); WR25_22835 (Ubiquitin carboxyl-terminal hydrolase); WR25_09819 (Ubiquitin carboxyl-terminal hydrolase); WR25_09106 (USP domain-containing protein); WR25_17772 (USP domain-containing protein); WR25_21478 (Uncharacterized protein)
SAGA-type complex, and Tra1, HEAT repeat ring region: WR25_24934 (Transcription and mRNA export factor ENY2); WR25_23392 (Uncharacterized protein); WR25_26885 (SGF29 C-terminal domain-containing protein); WR25_20035 (Transcription and mRNA export factor ENY2); WR25_14234 (Uncharacterized protein); WR25_16065 (C2H2-type domain-containing protein); WR25_03993 (SGF29 C-terminal domain-containing protein); WR25_17905 (C2H2-type domain-containing protein); WR25_22835 (Ubiquitin carboxyl-terminal hydrolase); WR25_09819 (Ubiquitin carboxyl-terminal hydrolase); WR25_21478 (Uncharacterized protein)
SAGA-type complex: WR25_23392 (Uncharacterized protein); WR25_26885 (SGF29 C-terminal domain-containing protein); WR25_20035 (Transcription and mRNA export factor ENY2); WR25_14234 (Uncharacterized protein); WR25_16065 (C2H2-type domain-containing protein)
SAGA-type complex: WR25_24934 (Transcription and mRNA export factor ENY2); WR25_03993 (SGF29 C-terminal domain-containing protein); WR25_17905 (C2H2-type domain-containing protein); WR25_09819 (Ubiquitin carboxyl-terminal hydrolase); WR25_21478 (Uncharacterized protein)
Negative regulation of multicellular organism growth, and Collagen triple helix repeat: WR25_09508 (Uncharacterized protein); WR25_13508 (Uncharacterized protein); WR25_13914 (Uncharacterized protein); WR25_03994 (Col_cuticle_N domain-containing protein); WR25_17538 (Uncharacterized protein)
Negative regulation of multicellular organism growth, and Collagen triple helix repeat: WR25_18523 (Uncharacterized protein); WR25_20744 (Col_cuticle_N domain-containing protein); WR25_20015 (Uncharacterized protein); WR25_00980 (Uncharacterized protein); WR25_09051 (Col_cuticle_N domain-containing protein); WR25_11292 (Uncharacterized protein); WR25_06003 (Uncharacterized protein); WR25_22428 (Col_cuticle_N domain-containing protein); WR25_11202 (Col_cuticle_N domain-containing protein); WR25_25138 (Col_cuticle_N domain-containing protein); WR25_09200 (Col_cuticle_N domain-containing protein)
Mixed, incl. Negative regulation of multicellular organism growth, and Post-embryonic body morphogenesis: WR25_20015 (Uncharacterized protein); WR25_00980 (Uncharacterized protein); WR25_09051 (Col_cuticle_N domain-containing protein); WR25_11292 (Uncharacterized protein); WR25_22428 (Col_cuticle_N domain-containing protein); WR25_09200 (Col_cuticle_N domain-containing protein)
MAP2K and MAPK activation, and Ras-like guanine nucleotide exchange factor: WR25_15483 (Uncharacterized protein); WR25_00218 (Uncharacterized protein); WR25_07388 (Protein kinase domain-containing protein); WR25_18807 (Uncharacterized protein); WR25_10055 (Uncharacterized protein); WR25_12840 (Uncharacterized protein); WR25_07845 (Uncharacterized protein); WR25_25425 (Uncharacterized protein); WR25_08392 (Uncharacterized protein); WR25_07681 (Uncharacterized protein); WR25_12524 (Uncharacterized protein); WR25_19163 (Protein kinase domain-containing protein); WR25_18831 (14_3_3 domain-containing protein); WR25_11833 (Uncharacterized protein); WR25_07967 (14_3_3 domain-containing protein); WR25_15522 (Uncharacterized protein); WR25_19141 (Uncharacterized protein); WR25_10635 (Uncharacterized protein); WR25_15592 (Uncharacterized protein); WR25_16796 (Tyrosine-protein kinase); WR25_01911 (Uncharacterized protein); WR25_15947 (Protein kinase domain-containing protein); WR25_15948 (Uncharacterized protein); WR25_17968 (Protein kinase domain-containing protein); WR25_24442 (Uncharacterized protein); WR25_23327 (Uncharacterized protein); WR25_04813 (Uncharacterized protein); WR25_05713 (Uncharacterized protein); WR25_10537 (Uncharacterized protein); WR25_23142 (Uncharacterized protein)
Crosslinking of collagen fibrils, and Collagen network: WR25_12974 (Metalloendopeptidase); WR25_11806 (Uncharacterized protein); WR25_00917 (Uncharacterized protein); WR25_22908 (Uncharacterized protein); WR25_17113 (Uncharacterized protein)
Nematode cuticle collagen, N-terminal, and Chitin binding domain superfamily: WR25_05173 (Uncharacterized protein); WR25_10817 (Col_cuticle_N domain-containing protein); WR25_04319 (Col_cuticle_N domain-containing protein); WR25_11136 (Col_cuticle_N domain-containing protein); WR25_03228 (Col_cuticle_N domain-containing protein); WR25_12298 (Uncharacterized protein); WR25_06532 (Col_cuticle_N domain-containing protein); WR25_22180 (Col_cuticle_N domain-containing protein); WR25_21502 (Uncharacterized protein); WR25_13701 (Col_cuticle_N domain-containing protein); WR25_11976 (Col_cuticle_N domain-containing protein); WR25_19127 (Metalloendopeptidase); WR25_26621 (Col_cuticle_N domain-containing protein); WR25_20158 (Col_cuticle_N domain-containing protein); WR25_25623 (Col_cuticle_N domain-containing protein); WR25_08972 (Col_cuticle_N domain-containing protein)
Nematode cuticle collagen, N-terminal: WR25_10817 (Col_cuticle_N domain-containing protein); WR25_04319 (Col_cuticle_N domain-containing protein); WR25_11136 (Col_cuticle_N domain-containing protein); WR25_06532 (Col_cuticle_N domain-containing protein); WR25_13701 (Col_cuticle_N domain-containing protein); WR25_11976 (Col_cuticle_N domain-containing protein); WR25_25623 (Col_cuticle_N domain-containing protein); WR25_08972 (Col_cuticle_N domain-containing protein)
Chitin binding domain superfamily, and Collagen triple helix repeat: WR25_12298 (Uncharacterized protein); WR25_21502 (Uncharacterized protein); WR25_19127 (Metalloendopeptidase); WR25_26621 (Col_cuticle_N domain-containing protein); WR25_20158 (Col_cuticle_N domain-containing protein)
MAP2K and MAPK activation, and 14-3-3 domain: WR25_07388 (Protein kinase domain-containing protein); WR25_12840 (Uncharacterized protein); WR25_07845 (Uncharacterized protein); WR25_08392 (Uncharacterized protein); WR25_19163 (Protein kinase domain-containing protein); WR25_18831 (14_3_3 domain-containing protein); WR25_07967 (14_3_3 domain-containing protein); WR25_10635 (Uncharacterized protein); WR25_16796 (Tyrosine-protein kinase); WR25_01911 (Uncharacterized protein); WR25_15947 (Protein kinase domain-containing protein); WR25_15948 (Uncharacterized protein); WR25_17968 (Protein kinase domain-containing protein); WR25_04813 (Uncharacterized protein); WR25_05713 (Uncharacterized protein); WR25_23142 (Uncharacterized protein)
RFX DNA-binding domain, and Chk1/Chk2(Cds1) mediated inactivation of Cyclin B:Cdk1 complex: WR25_08572 (RFX-type winged-helix domain-containing protein); WR25_15194 (Uncharacterized protein); WR25_26957 (Uncharacterized protein); WR25_03087 (RFX-type winged-helix domain-containing protein); WR25_25496 (Protein kinase domain-containing protein)
Procollagen galactosyltransferase activity, and Collagen chain trimerization: WR25_00553 (Col_cuticle_N domain-containing protein); WR25_20182 (Protein kinase domain-containing protein); WR25_23031 (Col_cuticle_N domain-containing protein); WR25_15525 (Col_cuticle_N domain-containing protein); WR25_19145 (Col_cuticle_N domain-containing protein); WR25_16372 (Col_cuticle_N domain-containing protein); WR25_08188 (Fe2OG dioxygenase domain-containing protein); WR25_05336 (Col_cuticle_N domain-containing protein); WR25_14169 (Uncharacterized protein); WR25_03735 (Fe2OG dioxygenase domain-containing protein)
Mixed, incl. Negative feedback regulation of MAPK pathway, and 14-3-3 domain: WR25_07388 (Protein kinase domain-containing protein); WR25_08392 (Uncharacterized protein); WR25_19163 (Protein kinase domain-containing protein); WR25_18831 (14_3_3 domain-containing protein); WR25_07967 (14_3_3 domain-containing protein); WR25_15947 (Protein kinase domain-containing protein); WR25_15948 (Uncharacterized protein); WR25_17968 (Protein kinase domain-containing protein); WR25_04813 (Uncharacterized protein); WR25_05713 (Uncharacterized protein)
Procollagen galactosyltransferase activity: WR25_20182 (Protein kinase domain-containing protein); WR25_23031 (Col_cuticle_N domain-containing protein); WR25_08188 (Fe2OG dioxygenase domain-containing protein); WR25_14169 (Uncharacterized protein); WR25_03735 (Fe2OG dioxygenase domain-containing protein)
Negative feedback regulation of MAPK pathway, and 14-3-3 domain: WR25_07388 (Protein kinase domain-containing protein); WR25_18831 (14_3_3 domain-containing protein); WR25_15947 (Protein kinase domain-containing protein); WR25_15948 (Uncharacterized protein); WR25_05713 (Uncharacterized protein)
Mixed, incl. RUNX1 interacts with co-factors whose precise effect on RUNX1 targets is not known, and G protein-coupled olfactory receptor activity: WR25_13061 (Uncharacterized protein); WR25_00189 (Uncharacterized protein); WR25_05057 (Uncharacterized protein); WR25_23288 (Uncharacterized protein); WR25_10401 (Uncharacterized protein); WR25_02190 (Uncharacterized protein); WR25_07917 (Uncharacterized protein); WR25_23921 (Uncharacterized protein); WR25_10813 (Uncharacterized protein); WR25_08212 (Uncharacterized protein); WR25_08025 (Bromo domain-containing protein); WR25_07822 (Uncharacterized protein); WR25_07821 (VWFA domain-containing protein); WR25_10325 (Uncharacterized protein); WR25_06843 (Uncharacterized protein); WR25_11152 (Uncharacterized protein); WR25_22812 (Uncharacterized protein); WR25_11569 (Bromo domain-containing protein); WR25_01692 (Uncharacterized protein); WR25_00963 (Uncharacterized protein); WR25_07294 (Uncharacterized protein); WR25_09918 (Uncharacterized protein); WR25_18949 (Uncharacterized protein); WR25_19006 (Uncharacterized protein); WR25_13469 (Uncharacterized protein); WR25_27264 (Uncharacterized protein); WR25_25647 (Uncharacterized protein); WR25_20238 (SWIB domain-containing protein); WR25_08598 (Uncharacterized protein); WR25_14238 (HMG box domain-containing protein); WR25_09973 (Uncharacterized protein); WR25_01862 (HMG box domain-containing protein); WR25_09239 (Uncharacterized protein); WR25_26691 (Uncharacterized protein); WR25_26688 (Uncharacterized protein); WR25_23486 (NR LBD domain-containing protein); WR25_02587 (Uncharacterized protein); WR25_26629 (Uncharacterized protein); WR25_05278 (Uncharacterized protein); WR25_22947 (Uncharacterized protein); WR25_20819 (Col_cuticle_N domain-containing protein); WR25_01538 (Uncharacterized protein); WR25_06465 (Uncharacterized protein); WR25_00998 (NR LBD domain-containing protein); WR25_03581 (Uncharacterized protein); WR25_21294 (Uncharacterized protein); WR25_00946 (SWIB domain-containing protein); WR25_21030 (NR LBD domain-containing protein); WR25_07896 (Nuclear receptor domain-containing protein); WR25_14933 (Uncharacterized protein); WR25_13253 (ARID domain-containing protein); WR25_13254 (BAF250_C domain-containing protein); WR25_01269 (Uncharacterized protein); WR25_23174 (Uncharacterized protein); WR25_02782 (Uncharacterized protein); WR25_05818 (Uncharacterized protein)
Mixed, incl. RUNX1 interacts with co-factors whose precise effect on RUNX1 targets is not known, and G protein-coupled olfactory receptor activity: WR25_13061 (Uncharacterized protein); WR25_00189 (Uncharacterized protein); WR25_05057 (Uncharacterized protein); WR25_23288 (Uncharacterized protein); WR25_10401 (Uncharacterized protein); WR25_02190 (Uncharacterized protein); WR25_07917 (Uncharacterized protein); WR25_23921 (Uncharacterized protein); WR25_10813 (Uncharacterized protein); WR25_08212 (Uncharacterized protein); WR25_08025 (Bromo domain-containing protein); WR25_07822 (Uncharacterized protein); WR25_07821 (VWFA domain-containing protein); WR25_10325 (Uncharacterized protein); WR25_06843 (Uncharacterized protein); WR25_11152 (Uncharacterized protein); WR25_22812 (Uncharacterized protein); WR25_11569 (Bromo domain-containing protein); WR25_01692 (Uncharacterized protein); WR25_00963 (Uncharacterized protein); WR25_07294 (Uncharacterized protein); WR25_09918 (Uncharacterized protein); WR25_18949 (Uncharacterized protein); WR25_19006 (Uncharacterized protein); WR25_13469 (Uncharacterized protein); WR25_27264 (Uncharacterized protein); WR25_25647 (Uncharacterized protein); WR25_20238 (SWIB domain-containing protein); WR25_08598 (Uncharacterized protein); WR25_14238 (HMG box domain-containing protein); WR25_09973 (Uncharacterized protein); WR25_01862 (HMG box domain-containing protein); WR25_26691 (Uncharacterized protein); WR25_26688 (Uncharacterized protein); WR25_02587 (Uncharacterized protein); WR25_26629 (Uncharacterized protein); WR25_05278 (Uncharacterized protein); WR25_22947 (Uncharacterized protein); WR25_01538 (Uncharacterized protein); WR25_06465 (Uncharacterized protein); WR25_00998 (NR LBD domain-containing protein); WR25_03581 (Uncharacterized protein); WR25_21294 (Uncharacterized protein); WR25_00946 (SWIB domain-containing protein); WR25_07896 (Nuclear receptor domain-containing protein); WR25_14933 (Uncharacterized protein); WR25_13253 (ARID domain-containing protein); WR25_13254 (BAF250_C domain-containing protein); WR25_23174 (Uncharacterized protein); WR25_02782 (Uncharacterized protein); WR25_05818 (Uncharacterized protein)
RUNX1 interacts with co-factors whose precise effect on RUNX1 targets is not known, and G protein-coupled olfactory receptor activity: WR25_00189 (Uncharacterized protein); WR25_05057 (Uncharacterized protein); WR25_23288 (Uncharacterized protein); WR25_02190 (Uncharacterized protein); WR25_07917 (Uncharacterized protein); WR25_23921 (Uncharacterized protein); WR25_10813 (Uncharacterized protein); WR25_08212 (Uncharacterized protein); WR25_08025 (Bromo domain-containing protein); WR25_07822 (Uncharacterized protein); WR25_07821 (VWFA domain-containing protein); WR25_10325 (Uncharacterized protein); WR25_06843 (Uncharacterized protein); WR25_11152 (Uncharacterized protein); WR25_22812 (Uncharacterized protein); WR25_11569 (Bromo domain-containing protein); WR25_01692 (Uncharacterized protein); WR25_00963 (Uncharacterized protein); WR25_07294 (Uncharacterized protein); WR25_09918 (Uncharacterized protein); WR25_18949 (Uncharacterized protein); WR25_19006 (Uncharacterized protein); WR25_13469 (Uncharacterized protein); WR25_27264 (Uncharacterized protein); WR25_25647 (Uncharacterized protein); WR25_20238 (SWIB domain-containing protein); WR25_08598 (Uncharacterized protein); WR25_14238 (HMG box domain-containing protein); WR25_09973 (Uncharacterized protein); WR25_01862 (HMG box domain-containing protein); WR25_26688 (Uncharacterized protein); WR25_02587 (Uncharacterized protein); WR25_26629 (Uncharacterized protein); WR25_05278 (Uncharacterized protein); WR25_22947 (Uncharacterized protein); WR25_01538 (Uncharacterized protein); WR25_06465 (Uncharacterized protein); WR25_03581 (Uncharacterized protein); WR25_21294 (Uncharacterized protein); WR25_00946 (SWIB domain-containing protein); WR25_14933 (Uncharacterized protein); WR25_13253 (ARID domain-containing protein); WR25_13254 (BAF250_C domain-containing protein); WR25_23174 (Uncharacterized protein); WR25_02782 (Uncharacterized protein); WR25_05818 (Uncharacterized protein)
